Organism: Zea mays NC350
Source: MaizeGDB_E2P2_NC350 E2P2 pathway table (computationally predicted pathway/genome database)

Steps:
1. a CDP-diacylglycerol + myo-inositol => a 1-phosphatidyl-1D-myo-inositol + CMP + H+ (EC 2.7.8.11)
   enzyme: CDP-diacylglycerol--inositol 3-phosphatidyltransferase, encoded by Zm00036ab282780, Zm00036ab400610
2. a 1-phosphatidyl-1D-myo-inositol + ATP => a 1-phosphatidyl-1D-myo-inositol 4-phosphate + ADP + H+ (EC 2.7.1.67)
   enzyme: 1-phosphatidylinositol 4-kinase, encoded by Zm00036ab027670, Zm00036ab027680, Zm00036ab050630, Zm00036ab074840, Zm00036ab080860, Zm00036ab102020, Zm00036ab104340, Zm00036ab132300, Zm00036ab135520, Zm00036ab173860, Zm00036ab202090, Zm00036ab215300, Zm00036ab221930, Zm00036ab270510, Zm00036ab286980, Zm00036ab289640, Zm00036ab325830, Zm00036ab343240, Zm00036ab355440, Zm00036ab362250, Zm00036ab391610, Zm00036ab393330, Zm00036ab394940, Zm00036ab404460, Zm00036ab445740
3. a 1-phosphatidyl-1D-myo-inositol 4-phosphate + ATP => a 1-phosphatidyl-1D-myo-inositol 4,5-bisphosphate + ADP + H+ (EC 2.7.1.68)
   enzyme: 1-phosphatidylinositol-4-phosphate 5-kinase, encoded by Zm00036ab011990, Zm00036ab017950, Zm00036ab017960, Zm00036ab024230, Zm00036ab038730, Zm00036ab045850, Zm00036ab055990, Zm00036ab056220, Zm00036ab096160, Zm00036ab103420, Zm00036ab113940, Zm00036ab182100, Zm00036ab222170, Zm00036ab226200, Zm00036ab234900, Zm00036ab324670, Zm00036ab330380, Zm00036ab339970, Zm00036ab401340, Zm00036ab405160
4. a 1-phosphatidyl-1D-myo-inositol 5-phosphate + ATP => a 1-phosphatidyl-1D-myo-inositol 4,5-bisphosphate + ADP + H+ (EC 2.7.1.149)
   no enzyme is linked to this step in the database
5. a 1-phosphatidyl-1D-myo-inositol 4,5-bisphosphate + H2O => a 1,2-diacyl-sn-glycerol + D-myo-inositol (1,4,5)-trisphosphate + H+ (EC 3.1.4.11)
   enzyme: phosphoinositide phospholipase C, encoded by Zm00036ab013960, Zm00036ab115210, Zm00036ab234860, Zm00036ab234880, Zm00036ab405050, Zm00036ab405060
   follows step 3

Genes (53): Zm00036ab282780, Zm00036ab400610, Zm00036ab027670, Zm00036ab027680, Zm00036ab050630, Zm00036ab074840, Zm00036ab080860, Zm00036ab102020, Zm00036ab104340, Zm00036ab132300, Zm00036ab135520, Zm00036ab173860, Zm00036ab202090, Zm00036ab215300, Zm00036ab221930, Zm00036ab270510, Zm00036ab286980, Zm00036ab289640, Zm00036ab325830, Zm00036ab343240, Zm00036ab355440, Zm00036ab362250, Zm00036ab391610, Zm00036ab393330, Zm00036ab394940, Zm00036ab404460, Zm00036ab445740, Zm00036ab011990, Zm00036ab017950, Zm00036ab017960, Zm00036ab024230, Zm00036ab038730, Zm00036ab045850, Zm00036ab055990, Zm00036ab056220, Zm00036ab096160, Zm00036ab103420, Zm00036ab113940, Zm00036ab182100, Zm00036ab222170, Zm00036ab226200, Zm00036ab234900, Zm00036ab324670, Zm00036ab330380, Zm00036ab339970, Zm00036ab401340, Zm00036ab405160, Zm00036ab013960, Zm00036ab115210, Zm00036ab234860, Zm00036ab234880, Zm00036ab405050, Zm00036ab405060

The pathway described above is: D-myo-inositol (1,4,5)-trisphosphate biosynthesis

Identifier: PWY-6351
Synonyms: IP3 biosynthesis
Pathway class: Cyclitol Biosynthesis
Linked pathways: D-myo-inositol (1,4,5)-trisphosphate -> D-myo-inositol (1,3,4)-trisphosphate biosynthesis; myo-inositol -> myo-inositol biosynthesis
Evidence in the reference record: computational

Summary (from the reference record of this pathway):
General Background myo-Inositol-containing phospholipids play an important role in the control of cellular functions within eukaryotic cells, being part of the intracellular signal transductions pathways from various regulators, including hormones, neurotransmitters, growth factors, and serum [PMID 164246]. When these regulators interact with their receptors in cell membranes, they induce the hydrolysis of certain phosphoinositides to produce second messenger molecules. A particularly important reaction is the cleavage of 1-phosphatidyl-1D-myo-inositol 4,5-bisphosphate, which produces two important secondary messaengers. One of the cleavage products, D-myo-inositol (1,4,5)-trisphosphate, mobilizes Ca2+ ions from intracellular vesicular stores [PMID 6605482, 6146314] while the other product, 1,2-diacyl-sn-glycerol, activates protein kinase C [PMID 438153, 6232463], resulting in a variety of biochemical and pharmacological responses. The second messengers derived from inositol phospholipids are crucial for initiation of cellular activation, proliferation, differentiation and apoptosis. Variability in the sensitivity of individual receptors to D-myo-inositol (1,4,5)-trisphosphate is a key factor that determines whether transient fluxes of Ca2+ release are destined to remain a localized phenomenon, or instead are recruited to produce calcium waves that sweep across the cell. About This Pathway Phosphatidylinositol is synthesized from CDP-diacylglycerol and myo-inositol by phosphatidylinositol synthase. This compound can be phosphorylated by several kinases. In this pathway, it is converted by phosphatidylinositol 4-kinase enzymes to phosphatidylinositol 4-phosphate, which is phosphorylated again by phosphatidylinositol-4-phosphate 5-kinases to form phosphatidylinositol 4,5-bisphosphate. Even though it has been shown that phosphatidylinositol 4,5-bisphosphate is also synthesized from phosphatidylinositol 5-phosphate [PMID 9367159], it is generally accepted that the majority of the phosphatidylinositol 4,5-bisphosphate in mammalian cells comes from phosphatidylinositol 4-phosphate phosphorylation [PMID 12897244]. The last step in this pathway, which is the most important, is catalyzed by phospholipase C enzymes. These enzymes, acting in response to receptor activation, cleave phosphatidylinositol-4,5-bisphosphate to 1,2-diacylglycerol (DAG) and D-myo-inositol (1,4,5)-trisphosphate (IP3). This signal transduction pathway is common to all eukaryotes, and these enzymes are found from yeast to mammals [PMID 4301226]. However, while yeast only have one or two isoform for each enzyme, mammals have very many isoforms (not all of which are presented here) that are expressed in different tissues and under different circumstances. The presence of so many isoforms enables the transducton of multiple signals without interference in complex networks of signaling cascades that are not yet well understood [PMID 18341203]. For example, humans have at least four isoforms of phosphatidylinositol 4-kinase, four isoforms of phosphatidylinositol-4-phosphate 5-kinase, and eleven isoforms of phospholipase C enzymes that belong to at least six distinct classes [PMID 11395409, 12117804, 17895620].
